Pathway: Glutathione metabolism - Gilvimarinus japonicus
KEGG pathway gjp00480
Organism: Gilvimarinus japonicus (Prokaryotes > Bacteria > other Gammaproteobacteria > Gilvimarinus)
Derived from the reference map by orthology, which does not show that the pathway is active here.
Only part of this genome's gene assignments is listed here.
Class: Metabolism > Metabolism of other amino acids

## Glutathione biosynthesis, glutamate => glutathione (module M00118, complete in this genome)
1. L-Glutamate => gamma-L-Glutamyl-L-cysteine. ATP + L-Glutamate + L-Cysteine <=> ADP + Orthophosphate + gamma-L-Glutamyl-L-cysteine (R00894, EC 6.3.2.2). Catalysed by glutamate---cysteine ligase: gshA (R50076_34750).
2. gamma-L-Glutamyl-L-cysteine => Glutathione. ATP + gamma-L-Glutamyl-L-cysteine + Glycine <=> ADP + Orthophosphate + Glutathione (R00497, EC 6.3.2.3). Catalysed by glutathione synthase: gshB (R50076_03290).

## Further reactions
* NADPH + Glutathione disulfide => NADP+ + Glutathione. 2 Glutathione + NADP+ <=> Glutathione disulfide + NADPH + H+ (R00115, EC 1.8.1.7). Catalysed by glutathione reductase (NADPH): gorA (R50076_20710).
* Glutathione => Glutathione disulfide. Hydrogen peroxide + 2 Glutathione <=> Glutathione disulfide + 2 H2O (R00274, EC 1.11.1.9). Catalysed by glutathione peroxidase: R50076_03400.
* Glutathione => Cys-Gly + L-Glutamate. Glutathione + H2O <=> Cys-Gly + L-Glutamate (R00494, EC 3.4.19.13). Catalysed by gamma-glutamyltranspeptidase / glutathione hydrolase: ggt (R50076_09870).
* Cys-Gly => Glycine + L-Cysteine. Cys-Gly + H2O <=> L-Cysteine + Glycine (R00899, EC 3.4.11.2). Catalysed by aminopeptidase N: pepN (R50076_19120).
* Glutathione + L-Amino acid => (5-L-Glutamyl)-L-amino acid + Cys-Gly. Glutathione + L-Amino acid <=> Cys-Gly + (5-L-Glutamyl)-L-amino acid (R01262, EC 2.3.2.2). Catalysed by gamma-glutamyltranspeptidase / glutathione hydrolase: ggt.
* R-S-Glutathione => R-S-Cysteinylglycine + L-Glutamate. R-S-Glutathione + H2O <=> R-S-Cysteinylglycine + L-Glutamate (R03916, EC 2.3.2.2). Catalysed by gamma-glutamyltranspeptidase / glutathione hydrolase: ggt.
* R-S-Cysteinylglycine => S-Substituted L-cysteine + Glycine. R-S-Cysteinylglycine + H2O <=> S-Substituted L-cysteine + Glycine (R04951, EC 3.4.11.2). Catalysed by aminopeptidase N: pepN.
* NADP+ => NADPH. 6-Phospho-D-gluconate + NADP+ <=> D-Ribulose 5-phosphate + CO2 + NADPH + H+ (R01528, EC 1.1.1.44). Catalysed by 6-phosphogluconate dehydrogenase: gnd (R50076_29330).
* NADP+ => NADPH. beta-D-Glucose 6-phosphate + NADP+ <=> D-Glucono-1,5-lactone 6-phosphate + NADPH + H+ (R02736, EC 1.1.1.363, 1.1.1.49). Catalysed by glucose-6-phosphate 1-dehydrogenase: zwf (R50076_20130).

## Modules complete in this genome
* Glutathione biosynthesis, glutamate => glutathione (M00118)
